Target: Sost
Organism: Rattus norvegicus (translated from human by orthology)
Evidence: text mining, prediction, high-throughput screens or automatic expansion of pathway diagrams; not curated as such by hand
Identifier: Q99P67
Protein name: Sclerostin

Text-mined or predicted regulation:
- A6HC66 induces transcription of Sost [ExTRI; PMID 23776575]
- Smad9 induces transcription of Sost [ExTRI; PMID 21890009]
- Sp7 induces transcription of Sost [ExTRI, GEREDB; PMID 20816666]
- Transcription factors without a cited paper, each regulates transcription of Sost: A0A8I5ZMQ8, Rad21 [ENCODE-proximal]; Egr1, Esr1, Ets1, Fos, Foxp1, Prdm14, Tfap2c [PAZAR, DoRothEA confidence D]